# Potri.004G217100 targets

Organism: Populus trichocarpa
Source: PlantRegMap
Method: promoter scan with the factor's binding motif, no further support

Genes with the motif in their promoter (387):
Potri.012G009400, Potri.004G172400, Potri.014G097900, Potri.001G191400, Potri.002G227700, Potri.010G232700, Potri.010G112100, Potri.019G097300, Potri.013G009500, Potri.012G126600, Potri.002G088900, Potri.005G236800, Potri.006G069900, Potri.001G189600, Potri.009G013800, Potri.009G129900, Potri.010G072100, Potri.001G454900, Potri.011G167000, Potri.014G043800, Potri.016G139600, Potri.014G021200, Potri.009G124500, Potri.001G004000, Potri.012G125200,
Potri.003G118600, Potri.016G129000, Potri.002G113200, Potri.006G010000, Potri.016G044900, Potri.017G082300, Potri.003G173200, Potri.017G031200, Potri.014G136800, Potri.013G071100, Potri.010G052000, Potri.001G380500, Potri.007G030800, Potri.004G213100, Potri.018G032700, Potri.009G165600, Potri.004G006300, Potri.015G085100, Potri.001G112900, Potri.001G248200, Potri.013G008600, Potri.012G038700, Potri.010G186400, Potri.016G074800, Potri.007G092600,
Potri.002G144100, Potri.012G008400, Potri.010G015800, Potri.001G088500, Potri.014G196100, Potri.001G074900, Potri.019G107300, Potri.009G092500, Potri.010G214100, Potri.006G273200, Potri.016G042200, Potri.009G058900, Potri.016G144000, Potri.007G020100, Potri.002G230200, Potri.010G049000, Potri.015G038700, Potri.010G164200, Potri.010G240500, Potri.005G239200, Potri.002G055700, Potri.004G065700, Potri.005G139800, Potri.006G047500, Potri.005G228800,
Potri.012G091400, Potri.018G120600, Potri.002G025700, Potri.015G043400, Potri.T109300, Potri.012G069800, Potri.008G060600, Potri.002G178400, Potri.002G060400, Potri.016G008200, Potri.012G031100, Potri.019G129900, Potri.001G032200, Potri.014G062500, Potri.001G327600, Potri.010G240600, Potri.010G213400, Potri.T139500, Potri.001G003700, Potri.008G168800, Potri.004G102700, Potri.007G073400, Potri.003G004100, Potri.007G096500, Potri.013G106000,
Potri.006G093500, Potri.013G026600, Potri.001G123800, Potri.002G049900, Potri.001G260900, Potri.010G140700, Potri.014G189200, Potri.016G059500, Potri.017G092000, Potri.003G095500, Potri.010G024700, Potri.010G129900, Potri.011G038800, Potri.007G055300, Potri.014G074800, Potri.001G450800, Potri.018G059400, Potri.001G067600, Potri.004G206100, Potri.014G080200, Potri.016G083900, Potri.003G117700, Potri.017G119900, Potri.002G068300, Potri.007G142500,
Potri.015G000600, Potri.004G032500, Potri.012G073900, Potri.011G064900, Potri.007G073900, Potri.009G151600, Potri.014G002500, Potri.009G145600, Potri.009G106100, Potri.001G142000, Potri.001G175900, Potri.008G181100, Potri.005G243900, Potri.T150900, Potri.T030600, Potri.001G415400, Potri.005G247200, Potri.002G220200, Potri.013G025800, Potri.007G096200, Potri.018G074100, Potri.002G034300, Potri.005G114700, Potri.001G267000, Potri.003G041700,
Potri.002G226000, Potri.T108200, Potri.018G015000, Potri.013G028400, Potri.017G080400, Potri.004G229000, Potri.016G009000, Potri.001G155000, Potri.004G183400, Potri.002G091600, Potri.008G021000, Potri.016G043800, Potri.012G028700, Potri.001G333100, Potri.012G007000, Potri.004G021900, Potri.011G168900, Potri.005G038400, Potri.011G011500, Potri.005G255700, Potri.003G146900, Potri.015G030600, Potri.014G028400, Potri.006G126700, Potri.016G084100,
Potri.018G065900, Potri.011G150300, Potri.010G161700, Potri.003G157800, Potri.009G133600, Potri.004G009900, Potri.018G092000, Potri.008G146600, Potri.010G101500, Potri.T055900, Potri.001G295800, Potri.006G182700, Potri.006G066000, Potri.016G024800, Potri.015G141000, Potri.009G077600, Potri.016G047200, Potri.010G249500, Potri.006G070000, Potri.009G143100, Potri.011G059500, Potri.T110500, Potri.008G030400, Potri.010G112200, Potri.014G072700,
Potri.009G073400, Potri.004G052300, Potri.008G161400, Potri.008G114300, Potri.001G399900, Potri.016G128900, Potri.010G203200, Potri.017G079500, Potri.019G133300, Potri.009G045000, Potri.017G026200, Potri.002G262400, Potri.010G037600, Potri.009G100500, Potri.005G072100, Potri.007G143000, Potri.007G069800, Potri.010G048000, Potri.004G021100, Potri.001G241200, Potri.001G433900, Potri.T110300, Potri.016G048000, Potri.014G139800, Potri.002G073500,
Potri.003G002500, Potri.004G051400, Potri.016G082700, Potri.004G053100, Potri.015G137400, Potri.T080500, Potri.001G364900, Potri.006G213800, Potri.001G289400, Potri.002G246900, Potri.006G037300, Potri.001G252500, Potri.001G473300, Potri.002G203100, Potri.001G183400, Potri.001G457900, Potri.002G057700, Potri.001G304100, Potri.006G215700, Potri.007G103800, Potri.010G088500, Potri.003G137200, Potri.012G054300, Potri.001G304800, Potri.018G068200,
Potri.017G077500, Potri.012G096200, Potri.013G023800, Potri.006G002100, Potri.008G134100, Potri.014G154500, Potri.003G098200, Potri.003G079500, Potri.013G058300, Potri.015G121000, Potri.016G082100, Potri.007G067100, Potri.011G118200, Potri.004G045700, Potri.015G033700, Potri.015G097300, Potri.013G046000, Potri.001G167700, Potri.001G208800, Potri.002G029700, Potri.011G152300, Potri.T070400, Potri.005G076400, Potri.001G318400, Potri.010G080100,
Potri.012G025300, Potri.014G118400, Potri.007G133400, Potri.001G037800, Potri.011G002900, Potri.008G136300, Potri.019G082200, Potri.006G130100, Potri.013G065500, Potri.018G149100, Potri.010G236900, Potri.004G079200, Potri.017G048800, Potri.009G056700, Potri.019G005600, Potri.004G073700, Potri.003G039700, Potri.009G028900, Potri.014G093600, Potri.001G112700, Potri.006G190100, Potri.018G092600, Potri.019G017000, Potri.008G166100, Potri.018G144900,
Potri.001G322600, Potri.009G089300, Potri.014G152900, Potri.018G116600, Potri.009G077200, Potri.008G184500, Potri.010G227600, Potri.005G217800, Potri.007G126200, Potri.016G069500, Potri.015G035200, Potri.004G003500, Potri.002G138900, Potri.001G299800, Potri.001G319300, Potri.011G098000, Potri.010G243400, Potri.013G039300, Potri.010G217600, Potri.012G091200, Potri.016G088700, Potri.002G112600, Potri.007G016500, Potri.002G117600, Potri.001G089400,
Potri.009G165700, Potri.002G154900, Potri.005G110300, Potri.010G056300, Potri.017G070200, Potri.005G044900, Potri.017G035000, Potri.005G225200, Potri.009G006800, Potri.011G099000, Potri.014G108600, Potri.019G119100, Potri.018G077800, Potri.010G087000, Potri.017G003200, Potri.001G355000, Potri.018G032900, Potri.015G112600, Potri.003G105700, Potri.001G208300, Potri.005G000200, Potri.015G075400, Potri.014G057900, Potri.002G064200, Potri.017G027900,
Potri.004G038000, Potri.003G001800, Potri.011G075700, Potri.008G096600, Potri.002G008900, Potri.011G141000, Potri.007G069100, Potri.012G036400, Potri.004G094500, Potri.009G086800, Potri.018G070500, Potri.001G103800, Potri.001G470000, Potri.012G059700, Potri.005G041000, Potri.011G131500, Potri.015G013800, Potri.002G108500, Potri.008G213100, Potri.001G247900, Potri.014G180700, Potri.014G037000, Potri.005G192200, Potri.004G086500, Potri.018G082100,
Potri.003G100100, Potri.008G150000, Potri.002G122900, Potri.005G155800, Potri.014G024700, Potri.002G130000, Potri.001G254100, Potri.016G137000, Potri.008G211700, Potri.002G212500, Potri.018G049000, Potri.014G103200
